Pathway: Phosphonate and phosphinate metabolism - Argiope bruennichi (wasp spider)
KEGG pathway abru00440
Organism: Argiope bruennichi (wasp spider) (Eukaryotes > Animals > other Arthropods > Chelicerates)
The steps and any description are KEGG's general ones. This genome's genes are matched to them by orthology.
Class: Metabolism > Metabolism of other amino acids

Reactions
2-Aminoethylphosphonate => CMP-2-aminoethylphosphonate. CTP + 2-Aminoethylphosphonate <=> Diphosphate + CMP-2-aminoethylphosphonate (R04247, EC 2.7.7.14). Catalysed by ethanolamine-phosphate cytidylyltransferase: Pect (129984752).
CMP-2-aminoethylphosphonate => Diacylglyceryl-2-aminoethylphosphonate. CMP-2-aminoethylphosphonate + 1,2-Diacyl-sn-glycerol <=> CMP + Diacylglyceryl-2-aminoethylphosphonate (R04920, EC 2.7.8.1). Catalysed by ethanolaminephosphotransferase: 129958560; choline/ethanolamine phosphotransferase: 129971362, 129971619, 129981054.
N-Trimethyl-2-aminoethylphosphonate => CMP-N-trimethyl-2-aminoethylphosphonate. CTP + N-Trimethyl-2-aminoethylphosphonate <=> Diphosphate + CMP-N-trimethyl-2-aminoethylphosphonate (R02590, EC 2.7.7.15). Catalysed by choline-phosphate cytidylyltransferase: 129968683.
CMP-N-trimethyl-2-aminoethylphosphonate => Diacylglyceryl-N-trimethyl-2-aminoethylphosphonate. CMP-N-trimethyl-2-aminoethylphosphonate + 1,2-Diacyl-sn-glycerol <=> CMP + Diacylglyceryl-N-trimethyl-2-aminoethylphosphonate (R04922, EC 2.7.8.2). Catalysed by choline/ethanolamine phosphotransferase: 129971362, 129971619, 129981054.
